Choline biosynthesis III

Organism: Brachypodium distachyon
Source: Plant Reactome R-BDI-1119276; GO: choline biosynthetic process (GO:0042425)

Inferred computationally, by protein orthology, from the curated rice pathway; names of forms and residue numbers follow that pathway's proteins.

Parent pathway: Fatty acid and lipid metabolism

Steps in order:

Reaction 1: phosphoryl-choline+CTP->CDP-choline+diphosphate
ChoP + CTP => CDP-Cho + PPi
Location: cytosol
Enzyme or catalyst: choline-phosphate cytidylyltransferase, choline-phosphate cytidylyltransferase activity (EC 2.7.7.15)
Where:
  ChoP = phosphocholine
  CDP-Cho = CDP-choline
  choline-phosphate cytidylyltransferase = any of LOC100825926, LOC100842053, LOC100846311
Follows, from another pathway: Choline biosynthesis I
Next: step 2

Reaction 2: CDP-choline+1,2-diacylglycerol->phosphatidylcholine+CMP
DAG + CDP-Cho => PC + CMP
Location: cytosol
Enzyme or catalyst: Diacylglycerol cholinephosphotransferase, diacylglycerol cholinephosphotransferase activity (EC 2.7.8.2)
Where:
  DAG = 1,2-diacyl-sn-glycerol
  PC = 1,2-diacyl-sn-glycero-3-phosphocholine
  CMP = cytidine 5'-monophosphate(2-)
  Diacylglycerol cholinephosphotransferase = any of LOC100836263, LOC100833363
Next: step 3

Reaction 3: phosphatidylcholine+H2O->choline+1,2-diacylglycerol-3-phosphate
PC [cytosol] + H2O => PA [cytosol] + Cho [cytosol]
Enzyme or catalyst: phospholipase D [cytosol], D-type glycerophospholipase activity (EC 3.1.4.4)
Where:
  PA = phosphatidate(2-)
  Cho = choline
  phospholipase D = any of LOC100840776, LOC100839982, LOC100822640, LOC100844538, LOC100821437, LOC100835966, LOC100828927, Homologues of phospholipase D, LOC100826235
  Homologues of phospholipase D = any of LOC100821936, LOC100822244

Genes (15): LOC100821437, LOC100821936, LOC100822244, LOC100822640, LOC100825926, LOC100826235, LOC100828927, LOC100833363, LOC100835966, LOC100836263, LOC100839982, LOC100840776, LOC100842053, LOC100844538, LOC100846311